Protoheme biosynthesis in Candidatus Nitrospira nitrificans

Class: Porphyrin-containing compound metabolism. Proteins placed by automatic annotation (unreviewed entries).

Sub-pathway: protoheme from protoporphyrin-IX
Step 1 of 1: protoporphyrin ferrochelatase (EC 4.98.1.1); coproporphyrin ferrochelatase (EC 4.99.1.9). Genes: hemH (COMA2_130116, A0A0S4LAA4)
  heme b + 2 H(+) = protoporphyrin IX + Fe(2+) [RHEA:22584]
  Fe-coproporphyrin III + 2 H(+) = coproporphyrin III + Fe(2+) [RHEA:49572]

Not placed at a step:
Member: coproporphyrinogen III oxidase (coproporphyrin-forming) (EC 1.3.3.15). Genes: hemY (COMA2_130115, A0A0S4LC90)
  coproporphyrinogen III + 3 O2 = coproporphyrin III + 3 H2O2 [RHEA:43436]
